Amino acid metabolism > biosynthesis > pyruvate family > pyruvate-derived amino acids > leucine > 2-isopropylmalate synthase
Lolium perenne, MapMan bin assignment (PLAZA 5.0)

Identifier: 4.1.3.2.5.1
Parent bin: Amino acid metabolism > biosynthesis > pyruvate family > pyruvate-derived amino acids > leucine

Genes assigned to this bin (1):
- V3.Lp_chr5_0G8008
